One subsystem of EMBL GEMs Pseudoxanthobacter soli DSM 19599, a genome-scale metabolic model of Pseudoxanthobacter soli DSM 19599: 3 reactions and 1 gene.
The model file names no subsystems; reactions are grouped by the subsystem or pathway that their identifiers have in BiGG, VMH, KEGG or MetaCyc, so a group may be only a fragment of its pathway.

reaction | equation | compartment | EC | gene rule | PMID
Galactose 1 phosphate uridylyltransferase | Alpha-D-Galactose 1-phosphate + H+ + UTP <-> Diphosphate + UDPgalactose | cytosol | 2.7.7.64 | - | -
Beta-glucuronidase (tryptophanyl) | H2O + Tryptophanyl-beta-D-glucuronide -> D-Glucuronate + H+ + L-Tryptophan | cytosol | - | WP_073627790.1 | -
Glucuronosyltransferase (tryptophanyl) | L-Tryptophan + UDP-D-glucuronate <-> UDP + Tryptophanyl-beta-D-glucuronide | cytosol | - | - | -

Subsystem: Galactose metabolism